# Fatty acid elongation - Polistes canadensis
KEGG pathway pcf00062
Organism: Polistes canadensis (Eukaryotes > Animals > Insects > Hymenoptera)
The steps and any description are KEGG's general ones. This genome's genes are matched to them by orthology.
Class: Metabolism > Lipid metabolism

## Fatty acid elongation in mitochondria (module M00085, complete in this genome)
1. Acyl-CoA + Acetyl-CoA => 3-Oxoacyl-CoA. Acyl-CoA + Acetyl-CoA <=> CoA + 3-Oxoacyl-CoA (R00391, EC 2.3.1.16). Catalysed by acetyl-CoA acyltransferase 2: yip2 (106790332); acetyl-CoA acyltransferase: Mtpbeta (106791916).
2. 3-Oxoacyl-CoA <=> (3S)-3-Hydroxyacyl-CoA. (3S)-3-Hydroxyacyl-CoA + NAD+ <=> 3-Oxoacyl-CoA + NADH + H+ (R01778, EC 1.1.1.211). Catalysed by enoyl-CoA hydratase / long-chain 3-hydroxyacyl-CoA dehydrogenase: Mtpalpha (106784609).
3. (3S)-3-Hydroxyacyl-CoA <=> trans-2,3-Dehydroacyl-CoA. (3S)-3-Hydroxyacyl-CoA <=> trans-2,3-Dehydroacyl-CoA + H2O (R02685, EC 4.2.1.17). Catalysed by enoyl-CoA hydratase: Echs1 (106793617); enoyl-CoA hydratase / long-chain 3-hydroxyacyl-CoA dehydrogenase: Mtpalpha.
4. trans-2,3-Dehydroacyl-CoA => Acyl-CoA. Acyl-CoA + NADP+ <=> trans-2,3-Dehydroacyl-CoA + NADPH + H+ (R07162, EC 1.3.1.38). Catalysed by mitochondrial enoyl-[acyl-carrier protein] reductase / trans-2-enoyl-CoA reductase: 106785618.
5. From the substrate of step 1: Butanoyl-CoA + Acetyl-CoA => 3-Oxohexanoyl-CoA. Acetyl-CoA + Butanoyl-CoA <=> CoA + 3-Oxohexanoyl-CoA (R01177, EC 2.3.1.16). Catalysed by acetyl-CoA acyltransferase 2: yip2; acetyl-CoA acyltransferase: Mtpbeta.
6. 3-Oxohexanoyl-CoA <=> (S)-Hydroxyhexanoyl-CoA. (S)-Hydroxyhexanoyl-CoA + NAD+ <=> 3-Oxohexanoyl-CoA + NADH + H+ (R04748, EC 1.1.1.211). Catalysed by enoyl-CoA hydratase / long-chain 3-hydroxyacyl-CoA dehydrogenase: Mtpalpha.
7. (S)-Hydroxyhexanoyl-CoA <=> trans-Hex-2-enoyl-CoA. (S)-Hydroxyhexanoyl-CoA <=> trans-Hex-2-enoyl-CoA + H2O (R04749, EC 4.2.1.17). Catalysed by enoyl-CoA hydratase: Echs1; enoyl-CoA hydratase / long-chain 3-hydroxyacyl-CoA dehydrogenase: Mtpalpha.
8. trans-Hex-2-enoyl-CoA => Hexanoyl-CoA. trans-Hex-2-enoyl-CoA + NADPH + H+ <=> Hexanoyl-CoA + NADP+ (R06985, EC 1.3.1.38). Catalysed by mitochondrial enoyl-[acyl-carrier protein] reductase / trans-2-enoyl-CoA reductase: 106785618.
9. Hexanoyl-CoA + Acetyl-CoA => 3-Oxooctanoyl-CoA. Hexanoyl-CoA + Acetyl-CoA <=> CoA + 3-Oxooctanoyl-CoA (R04747, EC 2.3.1.16). Catalysed by acetyl-CoA acyltransferase 2: yip2; acetyl-CoA acyltransferase: Mtpbeta.
10. 3-Oxooctanoyl-CoA <=> (S)-3-Hydroxyoctanoyl-CoA. (S)-3-Hydroxyoctanoyl-CoA + NAD+ <=> 3-Oxooctanoyl-CoA + NADH + H+ (R04745, EC 1.1.1.211). Catalysed by enoyl-CoA hydratase / long-chain 3-hydroxyacyl-CoA dehydrogenase: Mtpalpha.
11. (S)-3-Hydroxyoctanoyl-CoA <=> trans-Oct-2-enoyl-CoA. (S)-3-Hydroxyoctanoyl-CoA <=> trans-Oct-2-enoyl-CoA + H2O (R04746, EC 4.2.1.17). Catalysed by enoyl-CoA hydratase: Echs1; enoyl-CoA hydratase / long-chain 3-hydroxyacyl-CoA dehydrogenase: Mtpalpha.
12. trans-Oct-2-enoyl-CoA => Octanoyl-CoA. Octanoyl-CoA + NADP+ <=> trans-Oct-2-enoyl-CoA + NADPH + H+ (R03776, EC 1.3.1.38). Catalysed by mitochondrial enoyl-[acyl-carrier protein] reductase / trans-2-enoyl-CoA reductase: 106785618.
13. Octanoyl-CoA + Acetyl-CoA => 3-Oxodecanoyl-CoA. Octanoyl-CoA + Acetyl-CoA <=> CoA + 3-Oxodecanoyl-CoA (R03778, EC 2.3.1.16). Catalysed by acetyl-CoA acyltransferase 2: yip2; acetyl-CoA acyltransferase: Mtpbeta.
14. 3-Oxodecanoyl-CoA <=> (S)-Hydroxydecanoyl-CoA. (S)-Hydroxydecanoyl-CoA + NAD+ <=> 3-Oxodecanoyl-CoA + NADH + H+ (R04743, EC 1.1.1.211). Catalysed by enoyl-CoA hydratase / long-chain 3-hydroxyacyl-CoA dehydrogenase: Mtpalpha.
15. (S)-Hydroxydecanoyl-CoA <=> trans-Dec-2-enoyl-CoA. (S)-Hydroxydecanoyl-CoA <=> trans-Dec-2-enoyl-CoA + H2O (R04744, EC 4.2.1.17). Catalysed by enoyl-CoA hydratase: Echs1; enoyl-CoA hydratase / long-chain 3-hydroxyacyl-CoA dehydrogenase: Mtpalpha.
16. trans-Dec-2-enoyl-CoA => Decanoyl-CoA. Decanoyl-CoA + NADP+ <=> trans-Dec-2-enoyl-CoA + NADPH + H+ (R04753, EC 1.3.1.38). Catalysed by mitochondrial enoyl-[acyl-carrier protein] reductase / trans-2-enoyl-CoA reductase: 106785618.
17. Decanoyl-CoA + Acetyl-CoA => 3-Oxododecanoyl-CoA. Decanoyl-CoA + Acetyl-CoA <=> CoA + 3-Oxododecanoyl-CoA (R04742, EC 2.3.1.16). Catalysed by acetyl-CoA acyltransferase 2: yip2; acetyl-CoA acyltransferase: Mtpbeta.
18. 3-Oxododecanoyl-CoA <=> (S)-3-Hydroxydodecanoyl-CoA. (S)-3-Hydroxydodecanoyl-CoA + NAD+ <=> 3-Oxododecanoyl-CoA + NADH + H+ (R04741, EC 1.1.1.211). Catalysed by enoyl-CoA hydratase / long-chain 3-hydroxyacyl-CoA dehydrogenase: Mtpalpha.
19. (S)-3-Hydroxydodecanoyl-CoA <=> 2-trans-Dodecenoyl-CoA. (S)-3-Hydroxydodecanoyl-CoA <=> 2-trans-Dodecenoyl-CoA + H2O (R04170, EC 4.2.1.17). Catalysed by enoyl-CoA hydratase: Echs1; enoyl-CoA hydratase / long-chain 3-hydroxyacyl-CoA dehydrogenase: Mtpalpha.
20. 2-trans-Dodecenoyl-CoA => Lauroyl-CoA. Lauroyl-CoA + NADP+ <=> 2-trans-Dodecenoyl-CoA + NADPH + H+ (R03856, EC 1.3.1.38). Catalysed by mitochondrial enoyl-[acyl-carrier protein] reductase / trans-2-enoyl-CoA reductase: 106785618.
21. Lauroyl-CoA + Acetyl-CoA => 3-Oxotetradecanoyl-CoA. Lauroyl-CoA + Acetyl-CoA <=> CoA + 3-Oxotetradecanoyl-CoA (R03858, EC 2.3.1.16). Catalysed by acetyl-CoA acyltransferase 2: yip2; acetyl-CoA acyltransferase: Mtpbeta.
22. 3-Oxotetradecanoyl-CoA <=> (S)-3-Hydroxytetradecanoyl-CoA. (S)-3-Hydroxytetradecanoyl-CoA + NAD+ <=> 3-Oxotetradecanoyl-CoA + NADH (R04739, EC 1.1.1.211). Catalysed by enoyl-CoA hydratase / long-chain 3-hydroxyacyl-CoA dehydrogenase: Mtpalpha.
23. (S)-3-Hydroxytetradecanoyl-CoA <=> trans-Tetradec-2-enoyl-CoA. (S)-3-Hydroxytetradecanoyl-CoA <=> trans-Tetradec-2-enoyl-CoA + H2O (R04740, EC 4.2.1.17). Catalysed by enoyl-CoA hydratase: Echs1; enoyl-CoA hydratase / long-chain 3-hydroxyacyl-CoA dehydrogenase: Mtpalpha.
24. trans-Tetradec-2-enoyl-CoA => Tetradecanoyl-CoA. Tetradecanoyl-CoA + NADP+ <=> trans-Tetradec-2-enoyl-CoA + NADPH + H+ (R03989, EC 1.3.1.38). Catalysed by mitochondrial enoyl-[acyl-carrier protein] reductase / trans-2-enoyl-CoA reductase: 106785618.
25. Tetradecanoyl-CoA + Acetyl-CoA => 3-Oxopalmitoyl-CoA. Tetradecanoyl-CoA + Acetyl-CoA <=> CoA + 3-Oxopalmitoyl-CoA (R03991, EC 2.3.1.16). Catalysed by acetyl-CoA acyltransferase 2: yip2; acetyl-CoA acyltransferase: Mtpbeta.
26. 3-Oxopalmitoyl-CoA <=> (S)-3-Hydroxyhexadecanoyl-CoA. (S)-3-Hydroxyhexadecanoyl-CoA + NAD+ <=> 3-Oxopalmitoyl-CoA + NADH + H+ (R04737, EC 1.1.1.211). Catalysed by enoyl-CoA hydratase / long-chain 3-hydroxyacyl-CoA dehydrogenase: Mtpalpha.
27. (S)-3-Hydroxyhexadecanoyl-CoA <=> trans-Hexadec-2-enoyl-CoA. (S)-3-Hydroxyhexadecanoyl-CoA <=> trans-Hexadec-2-enoyl-CoA + H2O (R04738, EC 4.2.1.17). Catalysed by enoyl-CoA hydratase: Echs1; enoyl-CoA hydratase / long-chain 3-hydroxyacyl-CoA dehydrogenase: Mtpalpha.
28. trans-Hexadec-2-enoyl-CoA => Palmitoyl-CoA. Palmitoyl-CoA + NADP+ <=> trans-Hexadec-2-enoyl-CoA + NADPH + H+ (R01278, EC 1.3.1.38). Catalysed by mitochondrial enoyl-[acyl-carrier protein] reductase / trans-2-enoyl-CoA reductase: 106785618.

## Further reactions
- Palmitoyl-CoA => Hexadecanoic acid. Palmitoyl-CoA + H2O <=> CoA + Hexadecanoic acid (R01274, EC 3.1.2.22). Catalysed by palmitoyl-protein thioesterase: Ppt1 (106790031).
- Malonyl-CoA + Very-long-chain acyl-CoA => Very-long-chain 3-oxoacyl-CoA. Very-long-chain acyl-CoA + Malonyl-CoA <=> Very-long-chain 3-oxoacyl-CoA + CO2 + CoA (R10825, EC 2.3.1.199). Catalysed by elongation of very long chain fatty acids protein 6: Baldspot (106791755); elongation of very long chain fatty acids protein 4: 106784445.
- Very-long-chain trans-2,3-dehydroacyl-CoA => Long-chain acyl-CoA. Very-long-chain acyl-CoA + NADP+ <=> Very-long-chain trans-2,3-dehydroacyl-CoA + NADPH + H+ (R10828, EC 1.3.1.93). Catalysed by very-long-chain enoyl-CoA reductase: Sc2 (106791875).

## Modules complete in this genome
- Fatty acid elongation in mitochondria (M00085)
